A KEGG organism pathway
Organism: Chionomys nivalis (European snow vole) (Eukaryotes > Animals > Mammals > Rodents)
The steps and any description are KEGG's general ones. This genome's genes are matched to them by orthology.
Only part of this genome's gene assignments is listed here.

## Reaction sequence 1 (genes listed for only part of it)
Step 1: 4-Hydroxybenzoate + all-trans-Polyprenyl diphosphate => 4-Hydroxy-3-polyprenylbenzoate. Reaction R05000.
Step 2: 4-Hydroxy-3-polyprenylbenzoate => 3,4-Dihydroxy-5-polyprenylbenzoate. Reaction R08770.
Step 3: 3,4-Dihydroxy-5-polyprenylbenzoate => 3-Methoxy-4-hydroxy-5-polyprenylbenzoate. 3,4-Dihydroxy-5-polyprenylbenzoate + S-Adenosyl-L-methionine <=> 3-Methoxy-4-hydroxy-5-polyprenylbenzoate + S-Adenosyl-L-homocysteine (R08771, EC 2.1.1.114). Catalysed by polyprenyldihydroxybenzoate methyltransferase / 3-demethylubiquinol 3-O-methyltransferase: Coq3 (130887763).
Step 4: 3-Methoxy-4-hydroxy-5-polyprenylbenzoate => 2-Polyprenyl-6-methoxyphenol. 3-Methoxy-4-hydroxy-5-polyprenylbenzoate <=> 2-Polyprenyl-6-methoxyphenol + CO2 (R08772, EC 4.1.1.130). Catalysed by 4-hydroxy-3-methoxy-5-polyprenylbenzoate decarboxylase: Coq4 (130864909).
Step 5: 2-Polyprenyl-6-methoxyphenol => 2-Methoxy-6-all-trans-polyprenyl-1,4-benzoquinol. Reaction R13426.
Step 6: 2-Methoxy-6-all-trans-polyprenyl-1,4-benzoquinol => 5-Methoxy-2-methyl-3-(all-trans-polyprenyl)benzene-1,4-diol. S-Adenosyl-L-methionine + 2-Methoxy-6-all-trans-polyprenyl-1,4-benzoquinol <=> S-Adenosyl-L-homocysteine + 5-Methoxy-2-methyl-3-(all-trans-polyprenyl)benzene-1,4-diol (R09737, EC 2.1.1.201). Catalysed by 2-methoxy-6-polyprenyl-1,4-benzoquinol methylase: Coq5 (130870923).
Step 7: 5-Methoxy-2-methyl-3-(all-trans-polyprenyl)benzene-1,4-diol <=> 2-Polyprenyl-3-methyl-6-methoxy-1,4-benzoquinone. Reaction R13456.
Step 8: 2-Polyprenyl-3-methyl-6-methoxy-1,4-benzoquinone => 2-Polyprenyl-3-methyl-5-hydroxy-6-methoxy-1,4-benzoquinone. 2-Polyprenyl-3-methyl-6-methoxy-1,4-benzoquinone + NADH + Oxygen <=> 2-Polyprenyl-3-methyl-5-hydroxy-6-methoxy-1,4-benzoquinone + NAD+ + H2O (R13408, EC 1.14.13.253). Catalysed by 3-demethoxyubiquinone 3-hydroxylase (NADH): Coq7 (130879709).
Step 9: 2-Polyprenyl-3-methyl-5-hydroxy-6-methoxy-1,4-benzoquinone <=> Ubiquinone. 2-Polyprenyl-3-methyl-5-hydroxy-6-methoxy-1,4-benzoquinone + S-Adenosyl-L-methionine <=> Ubiquinone + S-Adenosyl-L-homocysteine (R08781, EC 2.1.1.64). Catalysed by polyprenyldihydroxybenzoate methyltransferase / 3-demethylubiquinol 3-O-methyltransferase: Coq3.

## Further reactions
Phylloquinol => Vitamin K1 epoxide. Gla protein + Vitamin K1 epoxide + H2O <=> Gla protein precursor + Phylloquinol + CO2 + Oxygen (R05144, EC 4.1.1.90). Catalysed by vitamin K-dependent gamma-carboxylase: Ggcx (130869674).
Vitamin K1 epoxide => Phylloquinone. Phylloquinone + Oxidized dithiothreitol + H2O <=> Vitamin K1 epoxide + Dithiothreitol (R03511, EC 1.17.4.4). Catalysed by vitamin-K-epoxide reductase (warfarin-sensitive): Vkorc1l1 (130871901), Vkorc1 (130880253).
Menaquinol => 2,3-Epoxymenaquinone. 2,3-Epoxymenaquinone + Gla protein + H2O <=> Menaquinol + Gla protein precursor + CO2 + Oxygen (R09991, EC 4.1.1.90). Catalysed by vitamin K-dependent gamma-carboxylase: Ggcx.
2,3-Epoxymenaquinone => Menaquinone. 2,3-Epoxymenaquinone + Dithiothreitol <=> Menaquinone + Oxidized dithiothreitol + H2O (R09992, EC 1.17.4.4). Catalysed by vitamin-K-epoxide reductase (warfarin-sensitive): Vkorc1l1, Vkorc1.
L-Tyrosine => 3-(4-Hydroxyphenyl)pyruvate. L-Tyrosine + 2-Oxoglutarate <=> 3-(4-Hydroxyphenyl)pyruvate + L-Glutamate (R00734, EC 2.6.1.5). Catalysed by tyrosine aminotransferase: Tat (130863806).
2-Hexaprenyl-3-methyl-5-hydroxy-6-methoxy-1,4-benzoquinone => Ubiquinone. 2-Hexaprenyl-3-methyl-5-hydroxy-6-methoxy-1,4-benzoquinone + S-Adenosyl-L-methionine <=> Ubiquinone-6 + S-Adenosyl-L-homocysteine (R02175, EC 2.1.1.64). Catalysed by polyprenyldihydroxybenzoate methyltransferase / 3-demethylubiquinol 3-O-methyltransferase: Coq3.
S-Adenosyl-L-methionine + 3-Demethylubiquinone-9 <=> S-Adenosyl-L-homocysteine + Ubiquinone-9 (R07235, EC 2.1.1.64). Catalysed by polyprenyldihydroxybenzoate methyltransferase / 3-demethylubiquinol 3-O-methyltransferase: Coq3.
2-Polyprenyl-6-methoxy-1,4-benzoquinone + S-Adenosyl-L-methionine <=> 2-Polyprenyl-3-methyl-6-methoxy-1,4-benzoquinone + S-Adenosyl-L-homocysteine (R08774). Catalysed by 2-methoxy-6-polyprenyl-1,4-benzoquinol methylase: Coq5.

This pathway is Ubiquinone and other terpenoid-quinone biosynthesis - Chionomys nivalis (European snow vole).
KEGG pathway cnl00130
Class: Metabolism > Metabolism of cofactors and vitamins

## Modules complete in this genome
Ubiquinone biosynthesis, eukaryotes, 4-hydroxybenzoate + polyprenyl-PP => ubiquinone (M00128)
